AGORA2 Kandleria vitulina DSM 20405: Vitamin B6 metabolism
Organism: Kandleria vitulina DSM 20405
8 reactions and 6 genes.
Reactions are grouped by the subsystem they have in other AGORA2 strains.

- D-Erythrose 4-phosphate + H2O + NAD+ ⇌ 4-Phospho-D-erythronate + 2 H+ + NADH in the cytoplasm. Erythrose 4-phosphate dehydrogenase (EC 1.2.1.72), encoded by g.241318.CDS.1724.
- L-glutamate + 2-Oxo-3-hydroxy-4-phosphobutanoate ⇌ 2-Oxoglutarate + O-Phospho-4-hydroxy-L-threonine in the cytoplasm. O-Phospho-4-hydroxy-L-threonine:2-oxoglutarate aminotransferase (EC 2.6.1.52), encoded by g.241318.CDS.258.
- H2O + O-Phospho-4-hydroxy-L-threonine → 4-Hydroxy-L-threonine + phosphate in the cytoplasm. 4-Hydroxy-L-threonine synthase (EC 4.2.3.1), encoded by g.241318.CDS.438.
- ATP + Pyridoxamine → ADP + H+ + Pyridoxamine 5-phosphate in the cytoplasm. Pyridoxamine Kinase (EC 2.7.1.35), encoded by g.241318.CDS.2011 or g.241318.CDS.532.
- H2O + O2 + Pyridoxamine 5-phosphate → Hydrogen peroxide + Ammonium + Pyridoxal 5-phosphate in the cytoplasm. Pyridoxamine 5-Phosphate Oxidase (EC 1.4.3.5), encoded by g.241318.CDS.549.
- ATP + Pyridoxal → ADP + H+ + Pyridoxal 5-phosphate in the cytoplasm. Pyridoxal Kinase (EC 2.7.1.35), encoded by g.241318.CDS.2011 or g.241318.CDS.532.
- ATP + Pyridoxine → ADP + H+ + Pyridoxine 5-phosphate in the cytoplasm. Pyridoxine Kinase (EC 2.7.1.35), encoded by g.241318.CDS.2011 or g.241318.CDS.532.
- O2 + Pyridoxine 5-phosphate → Hydrogen peroxide + Pyridoxal 5-phosphate in the cytoplasm. Pyridoxine 5-Phosphate Oxidase (EC 1.4.3.5), encoded by g.241318.CDS.549.

Genes: g.241318.CDS.438, g.241318.CDS.1724, g.241318.CDS.258, g.241318.CDS.549, g.241318.CDS.2011, g.241318.CDS.532